Cell division > meiotic recombination > meiotic double strand break processing > ssDNA endonuclease (COM1/SAE2)
Chenopodium quinoa, MapMan bin assignment (MapMan store resource 546)

Identifier: 13.3.3.3
Parent bin: Cell division > meiotic recombination > meiotic double strand break processing

Genes assigned to this bin (2):
- aur62005634-ra
- aur62028915-ra
